Organism: Homo sapiens
Evidence: text mining, prediction, high-throughput screens or automatic expansion of pathway diagrams; not curated as such by hand

Text-mined or predicted regulation:
- Transcription factors without a cited paper, each regulates transcription of [this gene product]: EGR1, ESR1 [PAZAR, DoRothEA confidence D]

Intercellular roles and location: cell surface, plasma membrane transmembrane, transmembrane, transmembrane predicted

Target: SHISA8
Identifier: B8ZZ34
Protein name: Protein shisa-8